# Protein homeostasis > protein quality control > smallHsp holdase chaperone activities > class-C-III protein

Organism: Sequoiadendron giganteum
Source: MapMan bin assignment (PLAZA 5.0)

Genes assigned to this bin (1):
- SEGI_13991

Identifier: 19.1.8.3
Parent bin: Protein homeostasis > protein quality control > smallHsp holdase chaperone activities
